# Lipid metabolism > lipid A synthesis > LpxA UDP-N-acetylglucosamine O-acyltransferase

Organism: Galdieria sulphuraria
Source: MapMan bin assignment (Mercator4 X4, Ensembl Plants 39)

Genes assigned to this bin (2):
- Gasu_47350 (acyl-)
- Gasu_63160 ([pt] acyl-)

Identifier: 5.6.1
Parent bin: Lipid metabolism > lipid A synthesis
